One subsystem of AGORA2 Bifidobacterium thermophilum RBL67, a genome-scale metabolic model of Bifidobacterium thermophilum RBL67, version 2.01: 18 reactions and 22 genes.

1. 5-Aminopentanoate:lipoate oxidoreductase (cyclizing), EC 1.4.1.12, 1.21.4.1
   5-Aminopentanoate + Lipoate <=> dihydrolipoate + H+ + D-proline  (cytosol)
   Genes: g.31452.CDS.1062 or g.31452.CDS.1376 or g.31452.CDS.1376
   MetaNetX MNXR7652

2. proline racemase, EC 5.1.1.4
   L-proline <=> D-proline  (cytosol)
   Genes: g.31452.CDS.1549
   MetaNetX MNXR5681

3. acetylglutamate kinase, EC 2.7.2.8
   N-acetyl-L-glutamate(2-) + ATP => N-acetyl-L-gamma-glutamyl phosphate(3-) + ADP  (cytosol)
   Genes: 1254439.12.1755_19_1.peg or 1254439.12.524_2.peg
   MetaNetX MNXR382

4. N-acetylornithine carbamoyltransferase, EC 2.1.3.9
   N(2)-acetyl-L-ornithine + Carbamoyl phosphate => N-Acetyl-L-citrulline + phosphate  (cytosol)
   Genes: 1254439.12.peg.1752
   MetaNetX MNXR8742

5. acetylornithine transaminase, EC 2.6.1.11
   N(2)-acetyl-L-ornithine + 2-Oxoglutarate <=> 2-acetamido-5-oxopentanoate + L-glutamate  (cytosol)
   Genes: 1254439.12.1756_7.peg
   MetaNetX MNXR30610

6. glutamate 5-kinase, EC 2.7.2.11
   ATP + L-glutamate => ADP + L-Glutamate 5-phosphate  (cytosol)
   Genes: 1254439.12.1522.peg
   MetaNetX MNXR32778

7. Glutamate-5-semialdehyde dehydrogenase, reversible, EC 1.2.1.41
   L-Glutamate 5-phosphate + H+ + NADPH <=> L-Glutamate 5-semialdehyde + NADP+ + phosphate  (cytosol)
   Genes: 1254439.12.1731.peg
   MetaNetX MNXR2454

8. Adenosylmethionine Decarboxylase, EC 4.1.1.50
   S-Adenosyl-L-methionine + H+ <=> S-Adenosylmethioninamine + CO2  (cytosol)
   MetaNetX MNXR484

9. allophanate hydrolase, EC 3.5.1.54
   Allophanate + H2O + 3 H+ => 2 CO2 + 2 Ammonium  (cytosol)
   Genes: g.31452.CDS.1226 and g.31452.CDS.1226
   MetaNetX MNXR81667

10. L-Erythro-4-Hydroxyglutamate:2-Oxoglutarate Aminotransferase, EC 2.6.1.1
   2-Oxoglutarate + erythro-4-hydroxy-L-glutamate(1-) => 4-hydroxy-2-oxoglutarate(2-) + L-glutamate  (cytosol)
   Genes: g.31452.CDS.799 or g.31452.CDS.1043 or g.31452.CDS.401 or g.31452.CDS.894 or g.31452.CDS.1602
   MetaNetX MNXR33771

11. gamma-glutamyl-gamma aminobutyric acid dehydrogenase, EC 1.2.1.-
   gamma-glutamyl-gamma-butyraldehyde + H2O + NADP+ <=> gamma-glutamyl-gamma aminobutyric acid + 2 H+ + NADPH  (cytosol)
   Genes: g.31452.CDS.803
   MetaNetX MNXR2598

12. Gamma-glutamyl-gamma aminobutyric acid dehydrogenase, NAD, EC 1.2.1.-
   gamma-glutamyl-gamma-butyraldehyde + H2O + NAD+ <=> gamma-glutamyl-gamma aminobutyric acid + 2 H+ + NADH  (cytosol)
   Genes: g.31452.CDS.803
   MetaNetX MNXR85589

13. methylthioadenosine nucleosidase, EC 3.2.2.16
   5-Methylthioadenosine + H2O => 5-Methylthio-D-ribose + Adenine  (cytosol)
   Genes: (g.31452.CDS.1677 or g.31452.CDS.300) and (g.31452.CDS.1677 or g.31452.CDS.300)
   MetaNetX MNXR3638

14. L-ProlineNADP+ 5-oxidoreductase, EC 1.5.1.2
   NADP+ + L-proline <=> 1-Pyrroline-5-carboxylate + 2 H+ + NADPH  (cytosol)
   Genes: 1254439.12.peg.794 or 1254439.12.peg.795
   MetaNetX MNXR7299

15. L-ProlineNAD+ 5-Oxidoreductase, EC 1.5.1.2, 1.5.99.8
   NAD+ + L-proline => 1-Pyrroline-5-carboxylate + 2 H+ + NADH  (cytosol)
   Genes: g.31452.CDS.458 or g.31452.CDS.334
   Rhea 14108; KEGG R01248; MetaNetX MNXR102303

16. N-succinyl-L-citrulline desuccinylase (spontaneous)
   H2O + N-succinyl-L-citrulline => L-citrulline + H+ + Succinate  (cytosol)

17. putative succinylornthine synthesis (hypothetical reaction)
   Ornithine + Succinate => H2O + N2-Succinyl-L-ornithine  (cytosol)

18. urease, EC 3.5.1.5
   H2O + 2 H+ + Urea => CO2 + 2 Ammonium  (cytosol)
   MetaNetX MNXR84402

Subsystem: Arginine and proline metabolism